Organism: Petunia axillaris
Source: MapMan bin assignment (PLAZA 5.0)

Genes assigned to this bin (1):
- Peaxi162Scf00165g01826

MapMan bin: Redox homeostasis > glutathione-based redox regulation > glutathione degradation > oxoprolinase
Identifier: 10.3.2.2
Parent bin: Redox homeostasis > glutathione-based redox regulation > glutathione degradation
